One subsystem of EMBL GEMs Pseudomonas taeanensis MS 3, a genome-scale metabolic model of Pseudomonas taeanensis MS 3: 5 reactions and 4 genes.
The model file names no subsystems; reactions are grouped by the subsystem or pathway that their identifiers have in BiGG, VMH, KEGG or MetaCyc, so a group may be only a fragment of its pathway.

reaction | equation | compartment | EC | gene rule | PMID
Adenosine 5'-phosphosulfate reductase; | Adenosine 5'-phosphosulfate + Reduced thioredoxin => AMP + 2 H+ + Sulfite + Oxidized thioredoxin | cytosol | 1.8.4.10 | WP_025165816.1 | -
Sulfite reductase (NADPH2) | 5 H+ + 3 NADPH + Sulfite => 3 H2O + Hydrogen sulfide + 3 NADP+ | cytosol | 1.8.1.2 | WP_025165641.1 and WP_025166919.1 | -
FMNH2 dependent monooxygenase | Reduced FMN + O2 + Taurine => Aminoacetaldehyde + FMN + H+ + H2O + Sulfite | cytosol | - | - | -
Aminoacetaldehyde oxidation | Aminoacetaldehyde + H2O + NAD+ => Glycine + 2 H+ + NADH | cytosol | - | WP_025165262.1 | -
Metanesulfonate reductase  NADPH2 | 3 H2O + 3 NADP+ + Methanethiol <=> 4 H+ + Methanesulfonate + 3 NADPH | cytosol | 1.8.2.2 | - | -

Genes: WP_025165262.1, WP_025165816.1, WP_025165641.1, WP_025166919.1

Subsystem: Sulfur metabolism